Heme O biosynthesis in Thalassotalea euphylliae

Class: Porphyrin-containing compound metabolism. Proteins placed by automatic annotation (unreviewed entries).

Sub-pathway: heme O from protoheme
Step 1 of 1: heme o synthase (EC 2.5.1.141). Genes: cyoE (DXX94_10525, A0A3E0U2F2)
  heme b + (2E,6E)-farnesyl diphosphate + H2O = Fe(II)-heme o + diphosphate [RHEA:28070]
